23S rRNA modification in Thermomonas brevis KACC 16975

Genome GCF_014395425.1 (Gammaproteobacteria); 9 of 12 orthologous groups present.

- RlmE, 23S rRNA U2552 (ribose-2'-O)-methylase RlmE/FtsJ (COG0293; EC 2.1.1.166): H9L17_RS04250 (WP_187571119.1, 217 aa)
  uridine(2552) in 23S rRNA + S-adenosyl-L-methionine = 2'-O-methyluridine(2552) in 23S rRNA + S-adenosyl-L-homocysteine + H(+)
- RlmH, 23S rRNA pseudoU1915 N3-methylase RlmH (COG1576; EC 2.1.1.177): H9L17_RS03910 (WP_187571054.1, 156 aa)
  pseudouridine(1915) in 23S rRNA + S-adenosyl-L-methionine = N(3)-methylpseudouridine(1915) in 23S rRNA + S-adenosyl-L-homocysteine + H(+)
- RlmJ, 23S rRNA A2030 N6-methylase RlmJ (COG2961; EC 2.1.1.266): H9L17_RS04750 (WP_187571195.1, 285 aa)
  adenosine(2030) in 23S rRNA + S-adenosyl-L-methionine = N(6)-methyladenosine(2030) in 23S rRNA + S-adenosyl-L-homocysteine + H(+)
- RlmK, 23S rRNA G2069 N7-methylase RlmK or C1962 C5-methylase RlmI (COG1092; EC 2.1.1.264): H9L17_RS08550 (WP_187569055.1, 389 aa), H9L17_RS13275 (WP_187569900.1, 709 aa)
  guanosine(2069) in 23S rRNA + S-adenosyl-L-methionine = N(2)-methylguanosine(2069) in 23S rRNA + S-adenosyl-L-homocysteine + H(+)
- RlmL, 23S rRNA G2445 N2-methylase RlmL (COG0116; EC 2.1.1.173): H9L17_RS13275 (WP_187569900.1, 709 aa)
  guanosine(2445) in 23S rRNA + S-adenosyl-L-methionine = N(2)-methylguanosine(2445) in 23S rRNA + S-adenosyl-L-homocysteine + H(+)
- RlmM, 23S rRNA C2498 (ribose-2'-O)-methylase RlmM (COG2933; EC 2.1.1.186): H9L17_RS11780 (WP_187571953.1, 355 aa)
  cytidine(2498) in 23S rRNA + S-adenosyl-L-methionine = 2'-O-methylcytidine(2498) in 23S rRNA + S-adenosyl-L-homocysteine + H(+)
- RlmN, 23S rRNA A2503 and tRNA A37 adenine C2-methylase RlmN (COG0820; EC 2.1.1.192): H9L17_RS01260 (WP_187570585.1, 418 aa)
  (1) adenosine(2503) in 23S rRNA + 2 reduced [2Fe-2S]-[ferredoxin] + 2 S-adenosyl-L-methionine = 2-methyladenosine(2503) in 23S rRNA + 5'-deoxyadenosine + L-methionine + 2 oxidized [2Fe-2S]-[ferredoxin] + S-adenosyl-L-homocysteine. (2) adenosine(37) in tRNA + 2 reduced [2Fe-2S]-[ferredoxin] + 2 S-adenosyl-L-methionine = 2-methyladenosine(37) in tRNA + 5'-deoxyadenosine + L-methionine + 2 oxidized [2Fe-2S]-[ferredoxin] + S-adenosyl-L-homocysteine
- RlhA, 23S rRNA C2501 and tRNA U34 5'-hydroxylation protein RlhA/YrrN/YrrO (COG0826): H9L17_RS03675 (WP_187571009.1, 332 aa), H9L17_RS03680 (WP_187571010.1, 290 aa)
- RluA, 23S rRNA- or tRNA-specific pseudouridine synthase RluA (COG0564; EC 5.4.99.28;EC 5.4.99.29): H9L17_RS05735 (WP_187571380.1, 326 aa), H9L17_RS09915 (WP_246455070.1, 234 aa), H9L17_RS15175 (WP_246455239.1, 291 aa)
  uridine(32) in tRNA = pseudouridine(32) in tRNA; uridine(746) in 23S rRNA = pseudouridine(746) in 23S rRNA
Not found in this genome: RlmF (COG3129), MrnC (COG1939), YhaM (COG3481)
